Organism: Nonomuraea aridisoli. Proteins placed by automatic annotation (unreviewed entries).

Member: D-glycero-beta-D-manno-heptose 1-phosphate adenylyltransferase (EC 2.7.7.70). Genes: rfaE2 (C1J01_33335, A0A2W2EF80)
  D-glycero-beta-D-manno-heptose 1-phosphate + ATP + H(+) = ADP-D-glycero-beta-D-manno-heptose + diphosphate [RHEA:27465]

Pathway: LPS core biosynthesis (bacterial outer membrane biogenesis) in Nonomuraea aridisoli.
